Organism: Petunia axillaris
Source: MapMan bin assignment (PLAZA 5.0)

Genes assigned to this bin (2):
- Peaxi162Scf00176g01415
- Peaxi162Scf00176g01310

MapMan bin: Vesicle trafficking > post-Golgi trafficking > vesicle tethering > HOPS/CORVET tethering complexes > component VPS33
Identifier: 22.3.4.9.4
Parent bin: Vesicle trafficking > post-Golgi trafficking > vesicle tethering > HOPS/CORVET tethering complexes
